Pyrimidine salvage in Paraglaciecola psychrophila 170

Genome GCF_000347635.1 (Gammaproteobacteria); 8 of 11 orthologous groups present.

- Cdd, Cytidine deaminase (COG0295; EC 3.5.4.5): C427_RS20255 (WP_007642519.1, 136 aa)
- SsnA, Cytosine deaminase (COG0402; EC 3.5.4.1): C427_RS06090 (WP_226991259.1, 468 aa), C427_RS12560 (WP_007640116.1, 454 aa), C427_RS12640 (WP_007640081.1, 438 aa), C427_RS22825 (WP_007637011.1, 457 aa)
- Upp, Uracil phosphoribosyltransferase (COG0035; EC 2.4.2.9): C427_RS00650 (WP_007638109.1, 209 aa)
- Udk, Uridine kinase (COG0572; EC 2.7.1.48): C427_RS21575 (WP_007641473.1, 207 aa)
- NrdB, Ribonucleotide reductase beta subunit (COG0208; EC 1.17.4.1): C427_RS10410 (WP_007637248.1, 376 aa)
- NrdA, Ribonucleotide reductase alpha subunit (COG0209; EC 1.17.4.1): C427_RS10415 (WP_007637250.1, 771 aa)
- Tdk, Thymidine kinase (COG1435; EC 2.7.1.21): C427_RS18865 (WP_007640873.1, 191 aa)
- URH1, Pyrimidine-specific ribonucleoside hydrolase (COG1957; EC 3.2.2.8): C427_RS03850 (WP_007640814.1, 313 aa), C427_RS22815 (WP_015431400.1, 301 aa)
Not found in this genome: PyrR (COG2065), DeoA (COG0213), Udp (COG2820)
